One subsystem of EMBL GEMs Elizabethkingia anophelis NUHP1, a genome-scale metabolic model of Elizabethkingia anophelis NUHP1: 82 reactions and 4 genes.
The model file names no subsystems; reactions are grouped by the subsystem or pathway that their identifiers have in BiGG, VMH, KEGG or MetaCyc, so a group may be only a fragment of its pathway.

1. LalaDgluMdap (tripeptide) transport via diffusion (extracellular to periplasm)
   L-alanine-D-glutamate-meso-2,6-diaminoheptanedioate [extracellular space] ⇌ L-alanine-D-glutamate-meso-2,6-diaminoheptanedioate [periplasm]

2. 4-hydroxy-benzyl alcohol transport via diffusion (extracellular to periplasm)
   4-Hydroxy-benzyl alcohol [extracellular space] ⇌ 4-Hydroxy-benzyl alcohol [periplasm]
   Genes: WP_024565194.1 or WP_024565887.1

3. LalaDgluMdapDala (pentapeptide) transport via diffusion (extracellular to periplasm)
   L-alanine-D-glutamate-meso-2,6-diaminoheptanedioate-D-alanine [extracellular space] ⇌ L-alanine-D-glutamate-meso-2,6-diaminoheptanedioate-D-alanine [periplasm]

4. 5-Dehydro-D-gluconate transport via diffusion (extracellular to periplasm)
   5-Dehydro-D-gluconate [extracellular space] ⇌ 5-Dehydro-D-gluconate [periplasm]

5. Acetate transport via diffusion (extracellular to periplasm)
   Acetate [extracellular space] ⇌ Acetate [periplasm]
   Genes: WP_024565194.1 or WP_024565887.1

6. D-alanyl-D-alanine (DalaDala) transport via diffusion (extracellular to periplasm)
   D-Alanyl-D-alanine [extracellular space] ⇌ D-Alanyl-D-alanine [periplasm]

7. GlcNAc-anhMurNAc transport via diffusion (extracellular to periplasm)
   N-Acetyl-D-glucosamine(anhydrous)N-Acetylmuramic acid [extracellular space] ⇌ N-Acetyl-D-glucosamine(anhydrous)N-Acetylmuramic acid [periplasm]

8. Arsenite transport via diffusion (extracellular to periplasm)
   Arsenite [extracellular space] ⇌ Arsenite [periplasm]

9. L-aspartate transport via diffusion (extracellular to periplasm)
   L-Aspartate [extracellular space] ⇌ L-Aspartate [periplasm]

10. Butyrate transport via diffusion (extracellular to periplasm)
   Butyrate (n-C4:0) [extracellular space] ⇌ Butyrate (n-C4:0) [periplasm]
   Genes: WP_024565194.1 or WP_024565887.1

11. Calcium (Ca+2) transport via diffusion (extracellular to periplasm), EC 3.6.3.8
   Calcium [extracellular space] ⇌ Calcium [periplasm]
   Genes: WP_024565194.1 or WP_024565887.1

12. Cadmium (Cd+2) transport via diffusion (extracellular to periplasm)
   Cadmium [extracellular space] ⇌ Cadmium [periplasm]
   Genes: WP_024565194.1 or WP_024565887.1

13. L-Cysteinylglycine transport via diffusion (extracellular to periplasm)
   Cys-Gly [extracellular space] ⇌ Cys-Gly [periplasm]

14. Choline transport via diffusion (extracellular to periplasm)
   Choline [extracellular space] ⇌ Choline [periplasm]

15. Citrate transport via diffusion (extracellular to periplasm)
   Citrate [extracellular space] ⇌ Citrate [periplasm]

16. Cellobiose transport transport via diffusion extracellular to periplasm
   Cellobiose [extracellular space] ⇌ Cellobiose [periplasm]
   Genes: WP_024564915.1

17. Cellobiose transport via permease
   Cellobiose [periplasm] → Cellobiose [cytosol]

18. Chloride (Cl-1) transport via diffusion (extracellular to periplasm)
   Chloride [extracellular space] ⇌ Chloride [periplasm]
   Genes: WP_024565194.1 or WP_024565887.1

19. CO2 transport via diffusion (extracellular to periplasm)
   CO2 [extracellular space] ⇌ CO2 [periplasm]
   Genes: WP_024565194.1 or WP_024565887.1

20. Cobalt (Co+2) transport via diffusion (extracellular to periplasm)
   Co2+ [extracellular space] ⇌ Co2+ [periplasm]
   Genes: WP_024565194.1 or WP_024565887.1

21. Copper (Cu+2) transport via diffusion (extracellular to periplasm)
   Cu2+ [extracellular space] ⇌ Cu2+ [periplasm]
   Genes: WP_024565194.1 or WP_024565887.1

22. Copper (Cu+1) transport via diffusion (extracellular to periplasm)
   Cu+ [extracellular space] ⇌ Cu+ [periplasm]
   Genes: WP_024565194.1 or WP_024565887.1

23. D-Alanine transport via diffusion (extracellular to periplasm)
   D-Alanine [extracellular space] ⇌ D-Alanine [periplasm]

24. D-arabinose transport via diffusion (extracellular to periplasm)
   D Arabinose [extracellular space] ⇌ D Arabinose [periplasm]
   Genes: WP_024564915.1

25. Deoxyguanosine transport via diffusion (extracellular to periplasm)
   Deoxyguanosine [extracellular space] ⇌ Deoxyguanosine [periplasm]

26. Deoxyinosine transport via diffusion (extracellular to periplasm)
   Deoxyinosine [extracellular space] ⇌ Deoxyinosine [periplasm]

27. Ethanol transport via diffusion (extracellular to periplasm)
   Ethanol [extracellular space] ⇌ Ethanol [periplasm]
   Genes: WP_024565194.1 or WP_024565887.1

28. Iron (II) transport via diffusion (extracellular to periplasm)
   Fe2+ [extracellular space] ⇌ Fe2+ [periplasm]
   Genes: WP_024565194.1 or WP_024565887.1

29. Iron (III) transport via diffusion (extracellular to periplasm)
   Fe3+ [extracellular space] ⇌ Fe3+ [periplasm]
   Genes: WP_024565194.1 or WP_024565887.1

30. Formate transport via diffusion (extracellular to periplasm)
   Formate [extracellular space] ⇌ Formate [periplasm]
   Genes: WP_024565194.1 or WP_024565887.1

31. L-fucose transport via diffusion (extracellular to periplasm)
   L-Fucose [extracellular space] ⇌ L-Fucose [periplasm]

32. Fumarate transport via diffusion (extracellular to periplasm)
   Fumarate [extracellular space] ⇌ Fumarate [periplasm]

33. D-glucose 1-phosphate transport via diffusion
   D-Glucose 1-phosphate [extracellular space] ⇌ D-Glucose 1-phosphate [periplasm]

34. Glycero-3-phosphoethanolamine transport via diffusion (extracellular to periplasm)
   Sn-Glycero-3-phosphoethanolamine [extracellular space] ⇌ Sn-Glycero-3-phosphoethanolamine [periplasm]

35. D-galactose 1-phosphate transport via diffusion (extracellular to periplasm)
   Alpha-D-Galactose 1-phosphate [extracellular space] ⇌ Alpha-D-Galactose 1-phosphate [periplasm]

36. D-galactose transport via diffusion (extracellular to periplasm)
   D-Galactose [extracellular space] ⇌ D-Galactose [periplasm]

37. D-galacturonate transport via diffusion (extracellular to periplasm)
   D-Galacturonate [extracellular space] ⇌ D-Galacturonate [periplasm]
   Genes: WP_024565194.1 or WP_024565887.1

38. D-glucuronat transport via diffusion (extracellular to periplasm)
   D-Glucuronate [extracellular space] ⇌ D-Glucuronate [periplasm]
   Genes: WP_024565194.1 or WP_024565887.1

39. L-glutamine transport via diffusion (extracellular to periplasm)
   L-Glutamine [extracellular space] ⇌ L-Glutamine [periplasm]

40. Glycerol transport via diffusion (extracellular to periplasm)
   Glycerol [extracellular space] ⇌ Glycerol [periplasm]
   Genes: WP_024565194.1 or WP_024565887.1

41. Guanosine transport via diffusion (extracellular to periplasm)
   Guanosine [extracellular space] ⇌ Guanosine [periplasm]

42. H2O transport via diffusion (extracellular to periplasm)
   H2O [extracellular space] ⇌ H2O [periplasm]
   Genes: WP_024564998.1 or WP_024565194.1 or WP_024565887.1 (can also be spontaneous)

43. H2s transport via diffusion (extracellular to periplasm)
   Hydrogen sulfide [extracellular space] ⇌ Hydrogen sulfide [periplasm]

44. Hydrogen transport via diffusion (extracellular to periplasm)
   H2 [extracellular space] ⇌ H2 [periplasm]
   Genes: WP_024565194.1 or WP_024565887.1

45. Proton transport via diffusion (extracellular to periplasm)
   H+ [extracellular space] ⇌ H+ [periplasm]
   Genes: WP_024565194.1 or WP_024565887.1

46. Hypoxanthine transport via diffusion (extracellular to periplasm)
   Hypoxanthine [extracellular space] ⇌ Hypoxanthine [periplasm]
   Genes: WP_024565194.1 or WP_024565887.1

47. Citrate transport via diffusion extracellular to periplasm
   Isocitrate [extracellular space] ⇌ Isocitrate [periplasm]

48. L-idonate transport via diffusion (extracellular to periplasm)
   L-Idonate [extracellular space] ⇌ L-Idonate [periplasm]

49. L-isoleucine transport via diffusion (extracellular to periplasm)
   L-Isoleucine [extracellular space] ⇌ L-Isoleucine [periplasm]
   Genes: WP_024565194.1 or WP_024565887.1

50. Indole transport via diffusion (extracellular to periplasm)
   Indole [extracellular space] ⇌ Indole [periplasm]

51. Potassium transport via diffusion (extracellular to periplasm)
   Potassium [extracellular space] ⇌ Potassium [periplasm]
   Genes: WP_024565194.1 or WP_024565887.1

52. L-alanyl-L-glutamate transport via diffusion (extracellular to periplasm)
   L-alanine-L-glutamate [extracellular space] ⇌ L-alanine-L-glutamate [periplasm]

53. L-leucine transport via diffusion (extracellular to periplasm)
   L-Leucine [extracellular space] ⇌ L-Leucine [periplasm]
   Genes: WP_024565194.1 or WP_024565887.1

54. L-lysine transport via diffusion (extracellular to periplasm)
   L-Lysine [extracellular space] ⇌ L-Lysine [periplasm]
   Genes: WP_024565194.1 or WP_024565887.1

55. Methanol transport via diffusion (extracellular to periplasm)
   Methanol [extracellular space] ⇌ Methanol [periplasm]
   Genes: WP_024565194.1 or WP_024565887.1

56. L-methionine transport via diffusion (extracellular to periplasm)
   L-Methionine [extracellular space] ⇌ L-Methionine [periplasm]

57. Magnesium (Mg+2) transport via diffusion (extracellular to periplasm)
   Magnesium [extracellular space] ⇌ Magnesium [periplasm]
   Genes: WP_024565194.1 or WP_024565887.1

58. Nitrious oxide transport via diffusion (extracellular to periplasm)
   Nitrous oxide [extracellular space] ⇌ Nitrous oxide [periplasm]

59. Sodium transport via diffusion (extracellular to periplasm)
   Sodium [extracellular space] ⇌ Sodium [periplasm]
   Genes: WP_024565194.1 or WP_024565887.1

60. Ammonia transport via diffusion (extracellular to periplasm)
   Ammonium [extracellular space] ⇌ Ammonium [periplasm]
   Genes: WP_024565194.1 or WP_024565887.1 (can also be spontaneous)

61. Nickel transport via diffusion (extracellular to periplasm)
   Nickel [extracellular space] ⇌ Nickel [periplasm]
   Genes: WP_024565194.1 or WP_024565887.1

62. Nitrite transport via diffusion (extracellular to periplasm)
   Nitrite [extracellular space] ⇌ Nitrite [periplasm]
   Genes: WP_024565194.1 or WP_024565887.1

63. Nitrate transport via diffusion (extracellular to periplasm)
   Nitrate [extracellular space] ⇌ Nitrate [periplasm]
   Genes: WP_024565194.1 or WP_024565887.1

64. Oxaloacetate transport via diffusion extracellular to periplasm, EC 5.3.2.2
   Oxaloacetate [extracellular space] ⇌ Oxaloacetate [periplasm]

65. Orotate transport via diffusion (extracellular to periplasm)
   Orotate [extracellular space] ⇌ Orotate [periplasm]

66. L-phenylalanine transport via diffusion (extracellular to periplasm)
   L-Phenylalanine [extracellular space] ⇌ L-Phenylalanine [periplasm]

67. Phosphate transport via diffusion (extracellular to periplasm)
   Phosphate [extracellular space] ⇌ Phosphate [periplasm]
   Genes: WP_024565194.1 or WP_024565887.1

68. Propionate transport via diffusion
   Propionate (n-C3:0) [extracellular space] ⇌ Propionate (n-C3:0) [periplasm]
   Genes: WP_024565194.1 or WP_024565887.1

69. Putrescine transport via diffusion (extracellular to periplasm)
   Putrescine [extracellular space] ⇌ Putrescine [periplasm]

70. Pyruvate transport via diffusion (extracellular to periplasm)
   Pyruvate [extracellular space] ⇌ Pyruvate [periplasm]
   Genes: WP_024565194.1 or WP_024565887.1

71. Raffinose transport transport via diffusion extracellular to periplasm
   Raffinose [extracellular space] ⇌ Raffinose [periplasm]
   Genes: WP_024564915.1

72. Sulfite transport via diffusion (extracellular to periplasm)
   Sulfite [extracellular space] ⇌ Sulfite [periplasm]
   Genes: WP_024565194.1 or WP_024565887.1

73. Sulfate transport via diffusion (extracellular to periplasm)
   Sulfate [extracellular space] ⇌ Sulfate [periplasm]
   Genes: WP_024565194.1 or WP_024565887.1

74. Succinate transport via diffusion (extracellular to periplasm)
   Succinate [extracellular space] ⇌ Succinate [periplasm]

75. D-tartrate transport via diffusion (extracellular to periplasm)
   D-tartrate [extracellular space] ⇌ D-tartrate [periplasm]

76. Taurine transport via diffusion (extracellular to periplasm)
   Taurine [extracellular space] ⇌ Taurine [periplasm]
   Genes: WP_024565194.1 or WP_024565887.1

77. Trehalose transport via diffusion (extracellular to periplasm)
   Trehalose [extracellular space] ⇌ Trehalose [periplasm]

78. L-tryptophan transport via diffusion (extracellular to periplasm)
   L-Tryptophan [extracellular space] ⇌ L-Tryptophan [periplasm]

79. Thiosulfate transport via diffusion (extracellular to periplasm)
   Thiosulfate [extracellular space] ⇌ Thiosulfate [periplasm]
   Genes: WP_024565194.1 or WP_024565887.1

80. L-valine transport via diffusion (extracellular to periplasm)
   L-Valine [extracellular space] ⇌ L-Valine [periplasm]
   Genes: WP_024565194.1 or WP_024565887.1

81. D-xylose transport via diffusion (extracellular to periplasm)
   D-Xylose [extracellular space] ⇌ D-Xylose [periplasm]

82. Zinc (Zn+2) transport via diffusion (extracellular to periplasm)
   Zinc [extracellular space] ⇌ Zinc [periplasm]
   Genes: WP_024565194.1 or WP_024565887.1

Subsystem: Transport, Outer Membrane Porin